MapMan bin: Protein biosynthesis > ribosome biogenesis > large ribosomal subunit (LSU) > LSU processome > pre-60S ribosomal subunit nuclear assembly > regulatory GTPase (NUG2)
Species: Micromonas commoda
Database: MapMan bin assignment (PLAZA 5.0)
Identifier: 17.1.2.2.1.15
Parent bin: Protein biosynthesis > ribosome biogenesis > large ribosomal subunit (LSU) > LSU processome > pre-60S ribosomal subunit nuclear assembly

Genes assigned to this bin (1):
- MCO07G526
